Pathway: Flagellar assembly - Streptomyces dangxiongensis
KEGG pathway sdd02040
Organism: Streptomyces dangxiongensis (Prokaryotes > Bacteria > Actinomycetota > Streptomyces)
Projected from a reference pathway through KEGG orthologs, so not all of it need apply to this organism.
Class: Cellular Processes > Cell motility

Genes:
D9753_08950: RNA polymerase sigma factor [K03086]
D9753_24330: RNA polymerase sigma factor [K03086]
whiG (D9753_09960): RNA polymerase sigma factor WhiG [K02405]
